(R)-pantothenate biosynthesis in Gossypium mustelinum

Class: Cofactor biosynthesis. Proteins placed by automatic annotation (unreviewed entries).

Sub-pathway: (R)-pantoate from 3-methyl-2-oxobutanoate
Step 1 of 2: 3-methyl-2-oxobutanoate hydroxymethyltransferase (EC 2.1.2.11). Genes: E1A91_D08G041900v1 (A0A5D2TRC8), E1A91_D08G167000v1 (A0A5D2TYS8), E1A91_A08G040300v1 (A0A5D2Y461), E1A91_A08G149300v1 (A0A5D2Y8V7)
  (6R)-5,10-methylene-5,6,7,8-tetrahydrofolate + 3-methyl-2-oxobutanoate + H2O = 2-dehydropantoate + (6S)-5,6,7,8-tetrahydrofolate [RHEA:11824]

Sub-pathway: (R)-pantothenate from (R)-pantoate and beta-alanine
Step 1 of 1: pantoate--beta-alanine ligase (AMP-forming) (EC 6.3.2.1). Genes: E1A91_D07G180200v1 (A0A5D2U9I0), E1A91_A07G171000v1 (A0A5D2YLF4)
  (R)-pantoate + beta-alanine + ATP = (R)-pantothenate + AMP + diphosphate + H(+) [RHEA:10912]
